Protoporphyrin-IX biosynthesis in Mycolicibacterium diernhoferi

Class: Porphyrin-containing compound metabolism. Proteins placed by automatic annotation (unreviewed entries).

Sub-pathway: 5-aminolevulinate from L-glutamyl-tRNA(Glu)
Step 1 of 2: glutamyl-tRNA reductase (EC 1.2.1.70). Genes: hemA (CRI78_08050, A0A1Q4HCF8)
  (S)-4-amino-5-oxopentanoate + tRNA(Glu) + NADP(+) = L-glutamyl-tRNA(Glu) + NADPH + H(+) [RHEA:12344]
Step 2 of 2: glutamate-1-semialdehyde 2,1-aminomutase (EC 5.4.3.8). Genes: hemL (CRI78_07975, A0A1Q4HCK9)
  (S)-4-amino-5-oxopentanoate = 5-aminolevulinate [RHEA:14265]

Sub-pathway: coproporphyrinogen-III from 5-aminolevulinate
Step 1 of 4: porphobilinogen synthase (EC 4.2.1.24). Genes: CRI78_08035 (A0A1T3VVU2)
  2 5-aminolevulinate = porphobilinogen + 2 H2O + H(+) [RHEA:24064]
Step 4 of 4: uroporphyrinogen decarboxylase (EC 4.1.1.37). Genes: hemE (CRI78_08515, A0A1Q4HBB7)
  uroporphyrinogen III + 4 H(+) = coproporphyrinogen III + 4 CO2 [RHEA:19865]
